Pathway: Protein export - Renibacterium salmoninarum
KEGG pathway rsa03060
Organism: Renibacterium salmoninarum (Prokaryotes > Bacteria > Actinomycetota > Renibacterium)
Derived from the reference map by orthology, which does not show that the pathway is active here.
Class: Genetic Information Processing > Folding, sorting and degradation

[Genes]
secY (RSal33209_2144): protein translocase subunit [K03076]
secE (RSal33209_0986): protein translocase subunit [K03073]
secG (RSal33209_2254): preprotein translocase [K03075]
secD (RSal33209_1997): protein-export membrane protein [K03072]
secF (RSal33209_1996): protein-export membrane protein [K03074]
RSal33209_1998: preprotein translocase, YajC subunit [K03210]
RSal33209_1263: preprotein translocase YidC subunit [K03217]
RSal33209_3555: inner membrane protein [K03217]
secA (RSal33209_1631): protein translocase, SecA subunit [K03070; EC 7.4.2.8]
RSal33209_1075: signal recognition particle protein [K03106; EC 3.6.5.4]
ftsY (RSal33209_1069): signal recognition particle receptor [K03110]
tatA (RSal33209_2028): Sec-independent protein translocase protein [K03116]
RSal33209_1193: hypothetical membrane protein [K03117]
tatC (RSal33209_2027): Sec-independent protein translocase protein [K03118]
RSal33209_1255: signal peptidase I [K03100; EC 3.4.21.89]
RSal33209_1086: signal peptidase I [K03100; EC 3.4.21.89]
RSal33209_1087: signal peptidase I [K03100; EC 3.4.21.89]
RSal33209_2485: lipoprotein signal peptidase [K03101; EC 3.4.23.36]
RSal33209_2977: conserved hypothetical protein [K13280; EC 3.4.21.89]
RSal33209_2979: signal peptidase I [K13280; EC 3.4.21.89]
